Organism: Luteimonas aestuarii. Proteins placed by automatic annotation (unreviewed entries).

Sub-pathway: L-kynurenine from L-tryptophan
Step 1 of 2: tryptophan 2,3-dioxygenase (EC 1.13.11.11). Genes: kynA (E2F46_08550, A0A4R5TRE1)
  L-tryptophan + O2 = N-formyl-L-kynurenine [RHEA:24536]

Pathway: L-tryptophan degradation via kynurenine pathway (amino-acid degradation) in Luteimonas aestuarii.
